Organism: Dioscorea dumetorum
Source: MapMan bin assignment (PLAZA 5.0)

Genes assigned to this bin (2):
- DDU739G0498
- DDU740G0008

MapMan bin: Protein biosynthesis > translation initiation > mRNA loading > mRNA unwinding factor (eIF4B)
Identifier: 17.4.2.2
Parent bin: Protein biosynthesis > translation initiation > mRNA loading
